# Amino acid metabolism > biosynthesis > aspartate family > aspartate-derived amino acids > isoleucine > acetolactate synthase complex

Organism: Fragaria vesca
Source: MapMan bin assignment (PLAZA 5.0)

Amino acid metabolism > biosynthesis > aspartate family > aspartate-derived amino acids > isoleucine > acetolactate synthase complex > catalytic subunit (1):
FvH4_7g06770

Amino acid metabolism > biosynthesis > aspartate family > aspartate-derived amino acids > isoleucine > acetolactate synthase complex > regulatory subunit (4):
- FvH4_3g07270
- FvH4_1g22510
- FvH4_6g24920
- FvH4_1g00350

Identifier: 4.1.2.2.8.3
Parent bin: Amino acid metabolism > biosynthesis > aspartate family > aspartate-derived amino acids > isoleucine
Child terms with annotated genes: Amino acid metabolism > biosynthesis > aspartate family > aspartate-derived amino acids > isoleucine > acetolactate synthase complex > catalytic subunit (1); Amino acid metabolism > biosynthesis > aspartate family > aspartate-derived amino acids > isoleucine > acetolactate synthase complex > regulatory subunit (4)
